DTTP biosynthesis in Buchnera aphidicola (Schlechtendalia chinensis)

Class: Pyrimidine metabolism. Proteins placed by automatic annotation (unreviewed entries).

Member: thymidylate synthase (EC 2.1.1.45). Genes: thyA (XW81_01970, A0A172WDY4)
  dUMP + (6R)-5,10-methylene-5,6,7,8-tetrahydrofolate = 7,8-dihydrofolate + dTMP [RHEA:12104]
